Glycine, serine and threonine metabolism - Pseudolactococcus carnosus
KEGG pathway lcar00260
Organism: Pseudolactococcus carnosus (Prokaryotes > Bacteria > Bacilli > Pseudolactococcus)
Genes are placed on KEGG's reference pathway by orthology. The organism may not use every step.
Class: Metabolism > Amino acid metabolism

Serine is derived from 3-phospho-D-glycerate, an intermediate of glycolysis, and glycine is derived from serine. Threonine is an essential amino acid, which animals cannot synthesize. In bacteria and plants, threonine is derived from aspartate.

Threonine biosynthesis, aspartate => homoserine => threonine (module M00018, complete in this genome):
1) L-Aspartate => 4-Phospho-L-aspartate. ATP + L-Aspartate <=> ADP + 4-Phospho-L-aspartate (R00480, EC 2.7.2.4). Catalysed by aspartate kinase: BHS00_02885.
2) 4-Phospho-L-aspartate => L-Aspartate 4-semialdehyde. L-Aspartate 4-semialdehyde + Orthophosphate + NADP+ <=> 4-Phospho-L-aspartate + NADPH + H+ (R02291, EC 1.2.1.11). Catalysed by aspartate-semialdehyde dehydrogenase: BHS00_06005.
3) L-Aspartate 4-semialdehyde <=> L-Homoserine. L-Homoserine + NAD+ <=> L-Aspartate 4-semialdehyde + NADH + H+ (R01773, EC 1.1.1.3). Catalysed by homoserine dehydrogenase: BHS00_04815. Alternatively: L-Homoserine + NADP+ <=> L-Aspartate 4-semialdehyde + NADPH + H+ (R01775, EC 1.1.1.3). Catalysed by homoserine dehydrogenase: BHS00_04815.
4) L-Homoserine => O-Phospho-L-homoserine. ATP + L-Homoserine <=> ADP + O-Phospho-L-homoserine (R01771, EC 2.7.1.39). Catalysed by homoserine kinase: BHS00_04820.
5) O-Phospho-L-homoserine => L-Threonine. O-Phospho-L-homoserine + H2O <=> L-Threonine + Orthophosphate (R01466, EC 4.2.3.1). Catalysed by threonine synthase: BHS00_09435.

Serine biosynthesis, glycerate-3P => serine (module M00020, complete in this genome):
1) 3-Phospho-D-glycerate <=> 3-Phosphonooxypyruvate. 3-Phospho-D-glycerate + NAD+ <=> 3-Phosphonooxypyruvate + NADH + H+ (R01513, EC 1.1.1.95). Catalysed by D-3-phosphoglycerate dehydrogenase / 2-oxoglutarate reductase: BHS00_03190.
2) 3-Phosphonooxypyruvate <=> O-Phospho-L-serine. O-Phospho-L-serine + 2-Oxoglutarate <=> 3-Phosphonooxypyruvate + L-Glutamate (R04173, EC 2.6.1.52). Catalysed by phosphoserine aminotransferase: BHS00_03185.
3) O-Phospho-L-serine => L-Serine. O-Phospho-L-serine + H2O <=> L-Serine + Orthophosphate (R00582, EC 3.1.3.3). Catalysed by phosphoserine phosphatase: BHS00_00210; phosphoserine phosphatase: BHS00_06295.

Further reactions:
  Glycine <=> L-Serine. 5,10-Methylenetetrahydrofolate + Glycine + H2O <=> Tetrahydrofolate + L-Serine (R00945, EC 2.1.2.1). Catalysed by glycine hydroxymethyltransferase: glyA (BHS00_07160).
  L-Serine => Pyruvate. L-Serine <=> Pyruvate + Ammonia (R00220, EC 4.3.1.17, 4.3.1.19). Catalysed by L-serine dehydratase: BHS00_06630; threonine dehydratase: BHS00_09250.
  Dihydrolipoylprotein => Lipoylprotein. Dihydrolipoylprotein + NAD+ <=> Lipoylprotein + NADH + H+ (R03815, EC 1.8.1.4). Catalysed by dihydrolipoyl dehydrogenase: BHS00_06860.
  L-Threonine => 2-Oxobutanoate. L-Threonine <=> 2-Oxobutanoate + Ammonia (R00996, EC 4.3.1.19). Catalysed by threonine dehydratase: BHS00_09250.
  L-Serine => L-Tryptophan. L-Serine + Indoleglycerol phosphate <=> L-Tryptophan + D-Glyceraldehyde 3-phosphate + H2O (R02722, EC 4.2.1.20). Catalysed by tryptophan synthase alpha chain: BHS00_06455; tryptophan synthase beta chain: BHS00_06460.
  2-Phospho-D-glycerate <=> 3-Phospho-D-glycerate (R01518, EC 5.4.2.11). Catalysed by 2,3-bisphosphoglycerate-dependent phosphoglycerate mutase: BHS00_01960.

Modules complete in this genome:
  Serine biosynthesis, glycerate-3P => serine (M00020)
  Threonine biosynthesis, aspartate => homoserine => threonine (M00018)
